A KEGG organism pathway
Organism: Agrobacterium vaccinii (Prokaryotes > Bacteria > Alphaproteobacteria > Agrobacterium)
The steps and any description are KEGG's general ones. This genome's genes are matched to them by orthology.

Reactions
- Palmitoyl-CoA => Hexadecanoic acid. Palmitoyl-CoA + H2O <=> CoA + Hexadecanoic acid (R01274, EC 3.1.2.2, 3.1.2.20, 3.1.2.-). Catalysed by acyl-CoA thioesterase I: HRR99_14060; acyl-CoA thioesterase II: tesB (HRR99_13940); acyl-CoA thioesterase: HRR99_05245, HRR99_12245.

Name of this pathway: Biosynthesis of unsaturated fatty acids - Agrobacterium vaccinii
KEGG pathway avq01040
Class: Metabolism > Lipid metabolism
